A KEGG organism pathway
Organism: Ancylobacter sp. TS-1 (Prokaryotes > Bacteria > Alphaproteobacteria > Ancylobacter)
The steps and any description are KEGG's general ones. This genome's genes are matched to them by orthology.

## Reaction sequence 1
1) Phosphoenolpyruvate + D-Erythrose 4-phosphate => 2-Dehydro-3-deoxy-D-arabino-heptonate 7-phosphate. Phosphoenolpyruvate + D-Erythrose 4-phosphate + H2O <=> 2-Dehydro-3-deoxy-D-arabino-heptonate 7-phosphate + Orthophosphate (R01826, EC 2.5.1.54). Catalysed by 3-deoxy-7-phosphoheptulonate synthase: GBB76_01285.
2) 2-Dehydro-3-deoxy-D-arabino-heptonate 7-phosphate => 3-Dehydroquinate. 2-Dehydro-3-deoxy-D-arabino-heptonate 7-phosphate <=> 3-Dehydroquinate + Orthophosphate (R03083, EC 4.2.3.4). Catalysed by 3-dehydroquinate synthase: GBB76_08505.
3) 3-Dehydroquinate <=> 3-Dehydroshikimate. 3-Dehydroquinate <=> 3-Dehydroshikimate + H2O (R03084, EC 4.2.1.10). Catalysed by 3-dehydroquinate dehydratase II: aroQ (GBB76_02190).
4) 3-Dehydroshikimate <=> Shikimate. Shikimate + NADP+ <=> 3-Dehydroshikimate + NADPH + H+ (R02413, EC 1.1.1.25). Catalysed by shikimate dehydrogenase: GBB76_12850.
5) Shikimate => Shikimate 3-phosphate. ATP + Shikimate <=> ADP + Shikimate 3-phosphate (R02412, EC 2.7.1.71). Catalysed by shikimate kinase: GBB76_08500.
6) Shikimate 3-phosphate <=> 5-O-(1-Carboxyvinyl)-3-phosphoshikimate. Phosphoenolpyruvate + Shikimate 3-phosphate <=> Orthophosphate + 5-O-(1-Carboxyvinyl)-3-phosphoshikimate (R03460, EC 2.5.1.19). Catalysed by 3-phosphoshikimate 1-carboxyvinyltransferase: aroA (GBB76_13125).
7) 5-O-(1-Carboxyvinyl)-3-phosphoshikimate => Chorismate. 5-O-(1-Carboxyvinyl)-3-phosphoshikimate <=> Chorismate + Orthophosphate (R01714, EC 4.2.3.5). Catalysed by chorismate synthase: aroC (GBB76_14940).

## Reaction sequence 2
1) Chorismate => Anthranilate. Chorismate + Ammonia <=> Anthranilate + Pyruvate + H2O (R00985, EC 4.1.3.27). Catalysed by anthranilate synthase component I: GBB76_04675; anthranilate synthase component II: GBB76_04680. Alternatively: Chorismate + L-Glutamine <=> Anthranilate + Pyruvate + L-Glutamate (R00986, EC 4.1.3.27). Catalysed by anthranilate synthase component I: GBB76_04675; anthranilate synthase component II: GBB76_04680.
2) Anthranilate <=> N-(5-Phospho-D-ribosyl)anthranilate. N-(5-Phospho-D-ribosyl)anthranilate + Diphosphate <=> Anthranilate + 5-Phospho-alpha-D-ribose 1-diphosphate (R01073, EC 2.4.2.18). Catalysed by anthranilate phosphoribosyltransferase: trpD (GBB76_04685).
3) N-(5-Phospho-D-ribosyl)anthranilate <=> 1-(2-Carboxyphenylamino)-1-deoxy-D-ribulose 5-phosphate (R03509, EC 5.3.1.24). Catalysed by phosphoribosylanthranilate isomerase: GBB76_13480.
4) 1-(2-Carboxyphenylamino)-1-deoxy-D-ribulose 5-phosphate <=> Indoleglycerol phosphate. 1-(2-Carboxyphenylamino)-1-deoxy-D-ribulose 5-phosphate <=> Indoleglycerol phosphate + CO2 + H2O (R03508, EC 4.1.1.48). Catalysed by indole-3-glycerol phosphate synthase: trpC (GBB76_04690).
5) Indoleglycerol phosphate <=> L-Tryptophan. L-Serine + Indoleglycerol phosphate <=> L-Tryptophan + D-Glyceraldehyde 3-phosphate + H2O (R02722, EC 4.2.1.20). Catalysed by tryptophan synthase alpha chain: GBB76_13470; tryptophan synthase beta chain: trpB (GBB76_13475).

## Further reactions
Prephenate => Phenylpyruvate. Prephenate <=> Phenylpyruvate + H2O + CO2 (R01373, EC 4.2.1.51). Catalysed by prephenate dehydratase: GBB76_16090.
Phenylpyruvate <=> L-Phenylalanine. L-Phenylalanine + 2-Oxoglutarate <=> Phenylpyruvate + L-Glutamate (R00694, EC 2.6.1.1, 2.6.1.9). Catalysed by aspartate aminotransferase: GBB76_06690, GBB76_08795; histidinol-phosphate aminotransferase: GBB76_11445.
Prephenate <=> 3-(4-Hydroxyphenyl)pyruvate. Prephenate + NAD+ <=> 3-(4-Hydroxyphenyl)pyruvate + CO2 + NADH + H+ (R01728, EC 1.3.1.12). Catalysed by cyclohexadieny/prephenate dehydrogenase: GBB76_11440.
3-(4-Hydroxyphenyl)pyruvate <=> L-Tyrosine. L-Tyrosine + 2-Oxoglutarate <=> 3-(4-Hydroxyphenyl)pyruvate + L-Glutamate (R00734, EC 2.6.1.1, 2.6.1.9). Catalysed by aspartate aminotransferase: GBB76_06690, GBB76_08795; histidinol-phosphate aminotransferase: GBB76_11445.
L-Arogenate => L-Tyrosine. L-Arogenate + NAD+ <=> L-Tyrosine + CO2 + NADH + H+ (R00732, EC 1.3.1.43). Catalysed by cyclohexadieny/prephenate dehydrogenase: GBB76_11440.
L-Arogenate => L-Phenylalanine. L-Arogenate <=> L-Phenylalanine + H2O + CO2 (R00691, EC 4.2.1.51). Catalysed by prephenate dehydratase: GBB76_16090.
Indoleglycerol phosphate <=> Indole. Indoleglycerol phosphate <=> Indole + D-Glyceraldehyde 3-phosphate (R02340, EC 4.2.1.20). Catalysed by tryptophan synthase alpha chain: GBB76_13470; tryptophan synthase beta chain: trpB.
Indole => L-Tryptophan. L-Serine + Indole <=> L-Tryptophan + H2O (R00674, EC 4.2.1.20). Catalysed by tryptophan synthase alpha chain: GBB76_13470; tryptophan synthase beta chain: trpB.

The pathway described above: Phenylalanine, tyrosine and tryptophan biosynthesis - Ancylobacter sp. TS-1
KEGG pathway anc00400
Class: Metabolism > Amino acid metabolism

## Modules complete in this genome
Shikimate pathway, phosphoenolpyruvate + erythrose-4P => chorismate (M00022)
Tryptophan biosynthesis, chorismate => tryptophan (M00023)
